A0A8I6A1P2
Organism: Rattus norvegicus (translated from human by orthology)
Evidence: text mining, prediction, high-throughput screens or automatic expansion of pathway diagrams; not curated as such by hand
Identifier: A0A8I6A1P2

Text-mined or predicted regulation:
- Transcription factors without a cited paper, each regulates transcription of A0A8I6A1P2: A0A8I5ZMQ8, Fos, Foxa1, Gata3, Prdm14, Tfap2c [PAZAR, DoRothEA confidence D]; Foxj2, Lef1 [ReMap, DoRothEA confidence D]